One subsystem of EMBL GEMs Lamprocystis purpurea DSM 4197, a genome-scale metabolic model of Lamprocystis purpurea DSM 4197: 6 reactions and 5 genes.
The model file names no subsystems; reactions are grouped by the subsystem or pathway that their identifiers have in BiGG, VMH, KEGG or MetaCyc, so a group may be only a fragment of its pathway.

reaction | equation | compartment | EC | gene rule | PMID
Lysine oxygenase | L-Lysine + O2 → CO2 + H+ + H2O + 5-Aminopentanamide | cytosol | 1.13.12.2 | WP_020503155.1 | -
APENTAMAH | H2O + 5-Aminopentanamide → 5-Aminopentanoate + Ammonia | cytosol | 3.5.1.30 | - | -
5-aminopentanoate:2-oxoglutarate aminotransferase | 2-Oxoglutarate + 5-Aminopentanoate ⇌ L-Glutamate + 5-Oxopentanoate | cytosol | 2.6.1.48 | - | -
Glutarate-semialdehyde:NAD+ oxidoreductase | H2O + Nicotinamide adenine dinucleotide + 5-Oxopentanoate → 2 H+ + Nicotinamide adenine dinucleotide - reduced + Glutarate | cytosol | 1.2.1.20 | WP_020503845.1 or WP_020504318.1 or WP_020506104.1 | -
Glutaryl-CoA synthetase | ATP + Coenzyme A + Glutarate → ADP + Phosphate + Glutaryl-CoA | cytosol | 6.2.1.6 | WP_020502808.1 | -
Glutaryl-CoA dehydrogenase (citosol) | Flavin adenine dinucleotide oxidized + H+ + Glutaryl-CoA → Crotonoyl-CoA + CO2 + Flavin adenine dinucleotide reduced | cytosol | 1.3.99.7 | - | -

Genes: WP_020502808.1, WP_020503155.1, WP_020503845.1, WP_020504318.1, WP_020506104.1

Subsystem: Lysine metabolism